# Protein biosynthesis > ribosome biogenesis > large ribosomal subunit (LSU) > LSU processome > pre-60S ribosomal subunit nuclear assembly > assembly factor (NLE)

Organism: Marchantia polymorpha
Source: MapMan bin assignment (PLAZA 5.0)

Genes assigned to this bin (1):
- Mapoly0082s0085

Identifier: 17.1.2.2.1.12
Parent bin: Protein biosynthesis > ribosome biogenesis > large ribosomal subunit (LSU) > LSU processome > pre-60S ribosomal subunit nuclear assembly
